MapMan bin: Enzyme classification > EC_2 transferases
Species: Hordeum vulgare
Database: MapMan bin assignment (PLAZA 5.0)
Identifier: 50.2
Parent bin: Enzyme classification
Child terms with annotated genes: Enzyme classification > EC_2 transferases > EC_2.1 transferase transferring one-carbon group (75); Enzyme classification > EC_2 transferases > EC_2.2 transferase transferring aldehyde or ketonic group (1); Enzyme classification > EC_2 transferases > EC_2.3 acyltransferase (126); Enzyme classification > EC_2 transferases > EC_2.4 glycosyltransferase (244); Enzyme classification > EC_2 transferases > EC_2.5 transferase transferring alkyl or aryl group, other than methyl group (12); Enzyme classification > EC_2 transferases > EC_2.7 transferase transferring phosphorus-containing group (416); Enzyme classification > EC_2 transferases > EC_2.8 transferase transferring sulfur-containing group (33)

Enzyme classification > EC_2 transferases > EC_2.1 transferase transferring one-carbon group (75):
Horvu_MOREX_1H01G359600 Horvu_MOREX_2H01G174200 Horvu_MOREX_5H01G379600 Horvu_MOREX_7H01G086800 Horvu_MOREX_1H01G077200 Horvu_MOREX_3H01G151200 Horvu_MOREX_1H01G019600 Horvu_MOREX_6H01G154500 Horvu_MOREX_3H01G390100 Horvu_MOREX_3H01G635000 Horvu_MOREX_3H01G628100 Horvu_MOREX_7H01G711300 Horvu_MOREX_4H01G007200 Horvu_MOREX_1H01G407200 Horvu_MOREX_Un01G066300 Horvu_MOREX_2H01G746100 Horvu_MOREX_7H01G723800 Horvu_MOREX_3H01G600400 Horvu_MOREX_2H01G030100 Horvu_MOREX_7H01G278700 Horvu_MOREX_1H01G493500 Horvu_MOREX_7H01G711200 Horvu_MOREX_3H01G052100 Horvu_MOREX_2H01G567600 Horvu_MOREX_1H01G033700
Horvu_MOREX_4H01G441200 Horvu_MOREX_4H01G441500 Horvu_MOREX_5H01G578200 Horvu_MOREX_1H01G578700 Horvu_MOREX_7H01G059800 Horvu_MOREX_1H01G577900 Horvu_MOREX_2H01G049200 Horvu_MOREX_4H01G510600 Horvu_MOREX_5H01G317600 Horvu_MOREX_7H01G041100 Horvu_MOREX_6H01G578300 Horvu_MOREX_3H01G627800 Horvu_MOREX_7H01G086700 Horvu_MOREX_5H01G318400 Horvu_MOREX_1H01G023700 Horvu_MOREX_2H01G174500 Horvu_MOREX_4H01G080300 Horvu_MOREX_3H01G168100 Horvu_MOREX_3H01G628500 Horvu_MOREX_7H01G272400 Horvu_MOREX_7H01G272900 Horvu_MOREX_4H01G080400 Horvu_MOREX_1H01G493300 Horvu_MOREX_3H01G498400 Horvu_MOREX_5H01G743000
Horvu_MOREX_2H01G074900 Horvu_MOREX_3H01G672600 Horvu_MOREX_1H01G493600 Horvu_MOREX_3H01G628300 Horvu_MOREX_7H01G086600 Horvu_MOREX_6H01G442600 Horvu_MOREX_7H01G037900 Horvu_MOREX_Un01G011200 Horvu_MOREX_1H01G077300 Horvu_MOREX_7H01G004300 Horvu_MOREX_1H01G171600 Horvu_MOREX_7H01G227600 Horvu_MOREX_4H01G198500 Horvu_MOREX_7H01G037200 Horvu_MOREX_7H01G711000 Horvu_MOREX_6H01G022300 Horvu_MOREX_3H01G080000 Horvu_MOREX_3H01G418800 Horvu_MOREX_3H01G627700 Horvu_MOREX_3H01G628200 Horvu_MOREX_3H01G040600 Horvu_MOREX_5H01G325200 Horvu_MOREX_1H01G493700 Horvu_MOREX_1H01G493800 Horvu_MOREX_1H01G578800

Enzyme classification > EC_2 transferases > EC_2.2 transferase transferring aldehyde or ketonic group (1):
- Horvu_MOREX_7H01G405700

Enzyme classification > EC_2 transferases > EC_2.3 acyltransferase (126):
Horvu_MOREX_2H01G755100, Horvu_MOREX_7H01G661500, Horvu_MOREX_2H01G030000, Horvu_MOREX_2H01G149000, Horvu_MOREX_2H01G678400, Horvu_MOREX_7H01G054400, Horvu_MOREX_2H01G719700, Horvu_MOREX_6H01G080800, Horvu_MOREX_4H01G001500, Horvu_MOREX_7H01G712500, Horvu_MOREX_5H01G466900, Horvu_MOREX_2H01G005200, Horvu_MOREX_1H01G012400, Horvu_MOREX_7H01G109000, Horvu_MOREX_7H01G136700, Horvu_MOREX_1H01G119600, Horvu_MOREX_5H01G501000, Horvu_MOREX_4H01G063500, Horvu_MOREX_2H01G615000, Horvu_MOREX_7H01G168800, Horvu_MOREX_5H01G554000, Horvu_MOREX_3H01G600600, Horvu_MOREX_2H01G614600, Horvu_MOREX_4H01G001700, Horvu_MOREX_2H01G015700,
Horvu_MOREX_5H01G641200, Horvu_MOREX_4H01G454100, Horvu_MOREX_7H01G047100, Horvu_MOREX_2H01G614800, Horvu_MOREX_3H01G605700, Horvu_MOREX_3H01G009900, Horvu_MOREX_4H01G453700, Horvu_MOREX_6H01G022200, Horvu_MOREX_1H01G470200, Horvu_MOREX_1H01G287300, Horvu_MOREX_4H01G527900, Horvu_MOREX_7H01G434800, Horvu_MOREX_1H01G528100, Horvu_MOREX_2H01G057200, Horvu_MOREX_1H01G111900, Horvu_MOREX_7H01G168700, Horvu_MOREX_3H01G318500, Horvu_MOREX_6H01G324500, Horvu_MOREX_5H01G706200, Horvu_MOREX_7H01G000400, Horvu_MOREX_6H01G398600, Horvu_MOREX_2H01G679200, Horvu_MOREX_5H01G371700, Horvu_MOREX_2H01G014300, Horvu_MOREX_5H01G475800,
Horvu_MOREX_3H01G039100, Horvu_MOREX_4H01G058000, Horvu_MOREX_6H01G458400, Horvu_MOREX_3H01G084100, Horvu_MOREX_4H01G025600, Horvu_MOREX_Un01G002400, Horvu_MOREX_7H01G721400, Horvu_MOREX_1H01G125200, Horvu_MOREX_7H01G475200, Horvu_MOREX_3H01G522400, Horvu_MOREX_5H01G530400, Horvu_MOREX_6H01G166400, Horvu_MOREX_1H01G174500, Horvu_MOREX_2H01G776700, Horvu_MOREX_3H01G142600, Horvu_MOREX_7H01G096500, Horvu_MOREX_4H01G523400, Horvu_MOREX_2H01G650800, Horvu_MOREX_3H01G037500, Horvu_MOREX_1H01G605700, Horvu_MOREX_4H01G420000, Horvu_MOREX_7H01G389800, Horvu_MOREX_7H01G107200, Horvu_MOREX_2H01G776600, Horvu_MOREX_2H01G067100,
Horvu_MOREX_7H01G107000, Horvu_MOREX_6H01G561000, Horvu_MOREX_2H01G628400, Horvu_MOREX_6H01G020800, Horvu_MOREX_4H01G021100, Horvu_MOREX_6H01G135100, Horvu_MOREX_4H01G372000, Horvu_MOREX_4H01G453900, Horvu_MOREX_2H01G529700, Horvu_MOREX_7H01G166700, Horvu_MOREX_1H01G119500, Horvu_MOREX_1H01G119400, Horvu_MOREX_3H01G142800, Horvu_MOREX_1H01G287400, Horvu_MOREX_7H01G169100, Horvu_MOREX_5H01G371500, Horvu_MOREX_4H01G478600, Horvu_MOREX_5H01G475600, Horvu_MOREX_6H01G583500, Horvu_MOREX_4H01G454300, Horvu_MOREX_5H01G240200, Horvu_MOREX_7H01G495000, Horvu_MOREX_4H01G444800, Horvu_MOREX_5H01G502200, Horvu_MOREX_6H01G048000,
Horvu_MOREX_5H01G501200, Horvu_MOREX_6H01G450900, Horvu_MOREX_2H01G569200, Horvu_MOREX_6H01G509100, Horvu_MOREX_7H01G126100, Horvu_MOREX_7H01G494500, Horvu_MOREX_2H01G786400, Horvu_MOREX_2H01G696300, Horvu_MOREX_7H01G494700, Horvu_MOREX_6H01G368100, Horvu_MOREX_7H01G097500, Horvu_MOREX_2H01G614500, Horvu_MOREX_5H01G502000, Horvu_MOREX_6H01G560700, Horvu_MOREX_7H01G437200, Horvu_MOREX_4H01G515400, Horvu_MOREX_1H01G125300, Horvu_MOREX_7H01G109400, Horvu_MOREX_4H01G524800, Horvu_MOREX_7H01G168400, Horvu_MOREX_7H01G121700, Horvu_MOREX_2H01G021100, Horvu_MOREX_2H01G677700, Horvu_MOREX_3H01G129100, Horvu_MOREX_1H01G375200,
Horvu_MOREX_1H01G478600

Enzyme classification > EC_2 transferases > EC_2.4 glycosyltransferase (244):
Horvu_MOREX_5H01G643300, Horvu_MOREX_3H01G162800, Horvu_MOREX_1H01G407500, Horvu_MOREX_2H01G197700, Horvu_MOREX_5H01G572500, Horvu_MOREX_5H01G468000, Horvu_MOREX_4H01G355600, Horvu_MOREX_3H01G418500, Horvu_MOREX_5H01G417300, Horvu_MOREX_2H01G399200, Horvu_MOREX_7H01G495500, Horvu_MOREX_2H01G673100, Horvu_MOREX_2H01G030400, Horvu_MOREX_7H01G087100, Horvu_MOREX_5H01G058300, Horvu_MOREX_3H01G682100, Horvu_MOREX_7H01G231400, Horvu_MOREX_4H01G547500, Horvu_MOREX_5H01G072100, Horvu_MOREX_3H01G419100, Horvu_MOREX_4H01G187100, Horvu_MOREX_2H01G313200, Horvu_MOREX_4H01G039000, Horvu_MOREX_7H01G544900, Horvu_MOREX_6H01G518700,
Horvu_MOREX_5H01G615900, Horvu_MOREX_5H01G345000, Horvu_MOREX_7H01G250200, Horvu_MOREX_4H01G152800, Horvu_MOREX_5H01G583800, Horvu_MOREX_4H01G038700, Horvu_MOREX_5H01G314500, Horvu_MOREX_2H01G162700, Horvu_MOREX_3H01G060000, Horvu_MOREX_2H01G269700, Horvu_MOREX_2H01G084300, Horvu_MOREX_5H01G338300, Horvu_MOREX_7H01G588000, Horvu_MOREX_4H01G057000, Horvu_MOREX_6H01G529800, Horvu_MOREX_1H01G050200, Horvu_MOREX_5H01G573000, Horvu_MOREX_7H01G631500, Horvu_MOREX_7H01G589800, Horvu_MOREX_1H01G393100, Horvu_MOREX_2H01G687900, Horvu_MOREX_2H01G130700, Horvu_MOREX_5H01G571900, Horvu_MOREX_5H01G398600, Horvu_MOREX_3H01G103600,
Horvu_MOREX_7H01G572100, Horvu_MOREX_3H01G479800, Horvu_MOREX_7H01G473700, Horvu_MOREX_2H01G080700, Horvu_MOREX_7H01G195600, Horvu_MOREX_7H01G589200, Horvu_MOREX_7H01G205700, Horvu_MOREX_6H01G165900, Horvu_MOREX_2H01G080500, Horvu_MOREX_2H01G638600, Horvu_MOREX_3H01G151800, Horvu_MOREX_2H01G669700, Horvu_MOREX_5H01G563700, Horvu_MOREX_6H01G406500, Horvu_MOREX_7H01G588700, Horvu_MOREX_3H01G090700, Horvu_MOREX_5H01G657000, Horvu_MOREX_7H01G286900, Horvu_MOREX_6H01G429700, Horvu_MOREX_5H01G559600, Horvu_MOREX_5H01G656500, Horvu_MOREX_6H01G098800, Horvu_MOREX_1H01G563500, Horvu_MOREX_2H01G619500, Horvu_MOREX_6H01G486100,
Horvu_MOREX_7H01G250100, Horvu_MOREX_7H01G224500, Horvu_MOREX_2H01G128000, Horvu_MOREX_4H01G389100, Horvu_MOREX_5H01G714600, Horvu_MOREX_2H01G528600, Horvu_MOREX_2H01G265200, Horvu_MOREX_7H01G160000, Horvu_MOREX_2H01G416800, Horvu_MOREX_2H01G670300, Horvu_MOREX_2H01G053900, Horvu_MOREX_7H01G572800, Horvu_MOREX_1H01G530300, Horvu_MOREX_2H01G332000, Horvu_MOREX_7H01G589100, Horvu_MOREX_1H01G530400, Horvu_MOREX_1H01G439200, Horvu_MOREX_6H01G484800, Horvu_MOREX_2H01G092100, Horvu_MOREX_7H01G583600, Horvu_MOREX_1H01G322000, Horvu_MOREX_1H01G530700, Horvu_MOREX_2H01G688000, Horvu_MOREX_7H01G477700, Horvu_MOREX_3H01G429700,
Horvu_MOREX_3H01G151500, Horvu_MOREX_1H01G067100, Horvu_MOREX_2H01G058700, Horvu_MOREX_7H01G217300, Horvu_MOREX_6H01G510700, Horvu_MOREX_6H01G429600, Horvu_MOREX_2H01G619700, Horvu_MOREX_5H01G498800, Horvu_MOREX_1H01G423000, Horvu_MOREX_2H01G075300, Horvu_MOREX_5H01G572900, Horvu_MOREX_3H01G480000, Horvu_MOREX_2H01G164600, Horvu_MOREX_1H01G211900, Horvu_MOREX_7H01G572000, Horvu_MOREX_1H01G049800, Horvu_MOREX_3H01G139900, Horvu_MOREX_7H01G053600, Horvu_MOREX_6H01G105000, Horvu_MOREX_7H01G088600, Horvu_MOREX_6H01G140500, Horvu_MOREX_5H01G572300, Horvu_MOREX_1H01G491400, Horvu_MOREX_2H01G300700, Horvu_MOREX_1H01G058900,
Horvu_MOREX_2H01G619600, Horvu_MOREX_1H01G549400, Horvu_MOREX_3H01G417900, Horvu_MOREX_4H01G468700, Horvu_MOREX_7H01G105700, Horvu_MOREX_7H01G113200, Horvu_MOREX_1H01G434400, Horvu_MOREX_7H01G054100, Horvu_MOREX_5H01G652600, Horvu_MOREX_5H01G741900, Horvu_MOREX_3H01G630000, Horvu_MOREX_5H01G231800, Horvu_MOREX_2H01G548900, Horvu_MOREX_7H01G588600, Horvu_MOREX_5H01G257700, Horvu_MOREX_4H01G012800, Horvu_MOREX_3H01G418000, Horvu_MOREX_1H01G170400, Horvu_MOREX_5H01G656800, Horvu_MOREX_7H01G249900, Horvu_MOREX_7H01G477600, Horvu_MOREX_4H01G360700, Horvu_MOREX_1H01G082400, Horvu_MOREX_7H01G225500, Horvu_MOREX_3H01G418600,
Horvu_MOREX_6H01G518900, Horvu_MOREX_6H01G594600, Horvu_MOREX_7H01G496000, Horvu_MOREX_1H01G542000, Horvu_MOREX_6H01G235200, Horvu_MOREX_6H01G414400, Horvu_MOREX_7H01G661800, Horvu_MOREX_2H01G687800, Horvu_MOREX_2H01G030200, Horvu_MOREX_6H01G546900, Horvu_MOREX_4H01G374900, Horvu_MOREX_4H01G170800, Horvu_MOREX_5H01G172400, Horvu_MOREX_5H01G083100, Horvu_MOREX_4H01G074400, Horvu_MOREX_7H01G195300, Horvu_MOREX_2H01G665300, Horvu_MOREX_7H01G065000, Horvu_MOREX_3H01G623400, Horvu_MOREX_2H01G189500, Horvu_MOREX_6H01G022800, Horvu_MOREX_2H01G431700, Horvu_MOREX_3H01G151600, Horvu_MOREX_1H01G174600, Horvu_MOREX_3H01G090800,
Horvu_MOREX_5H01G468100, Horvu_MOREX_3H01G140400, Horvu_MOREX_5H01G572100, Horvu_MOREX_7H01G661900, Horvu_MOREX_4H01G463200, Horvu_MOREX_2H01G709300, Horvu_MOREX_7H01G011700, Horvu_MOREX_2H01G546900, Horvu_MOREX_7H01G113300, Horvu_MOREX_7H01G113400, Horvu_MOREX_2H01G620200, Horvu_MOREX_3H01G479900, Horvu_MOREX_6H01G245800, Horvu_MOREX_5H01G683300, Horvu_MOREX_2H01G619800, Horvu_MOREX_5H01G572800, Horvu_MOREX_3H01G152300, Horvu_MOREX_7H01G588200, Horvu_MOREX_3H01G600000, Horvu_MOREX_3H01G103500, Horvu_MOREX_3H01G103700, Horvu_MOREX_7H01G170700, Horvu_MOREX_2H01G474500, Horvu_MOREX_6H01G351300, Horvu_MOREX_2H01G547000,
Horvu_MOREX_1H01G599700, Horvu_MOREX_6H01G067500, Horvu_MOREX_7H01G497500, Horvu_MOREX_7H01G185700, Horvu_MOREX_3H01G512200, Horvu_MOREX_5H01G620300, Horvu_MOREX_3H01G417800, Horvu_MOREX_7H01G194400, Horvu_MOREX_5H01G202300, Horvu_MOREX_7H01G423600, Horvu_MOREX_7H01G689400, Horvu_MOREX_4H01G430000, Horvu_MOREX_5H01G344700, Horvu_MOREX_1H01G170700, Horvu_MOREX_5H01G615800, Horvu_MOREX_5H01G657400, Horvu_MOREX_1H01G136500, Horvu_MOREX_7H01G690100, Horvu_MOREX_2H01G688100, Horvu_MOREX_5H01G467900, Horvu_MOREX_7H01G070800, Horvu_MOREX_6H01G429500, Horvu_MOREX_6H01G058700, Horvu_MOREX_7H01G614200, Horvu_MOREX_6H01G486600,
Horvu_MOREX_4H01G198600, Horvu_MOREX_5H01G572600, Horvu_MOREX_6H01G250300, Horvu_MOREX_5H01G480300, Horvu_MOREX_2H01G554900, Horvu_MOREX_6H01G486700, Horvu_MOREX_2H01G162600, Horvu_MOREX_3H01G150600, Horvu_MOREX_2H01G074700, Horvu_MOREX_7H01G675200, Horvu_MOREX_3H01G376200, Horvu_MOREX_2H01G054000, Horvu_MOREX_3H01G387800, Horvu_MOREX_6H01G486300, Horvu_MOREX_5H01G504800, Horvu_MOREX_6H01G099300, Horvu_MOREX_7H01G054500, Horvu_MOREX_1H01G011100, Horvu_MOREX_2H01G399300

Enzyme classification > EC_2 transferases > EC_2.5 transferase transferring alkyl or aryl group, other than methyl group (12):
- Horvu_MOREX_2H01G000900
- Horvu_MOREX_2H01G374700
- Horvu_MOREX_2H01G447100
- Horvu_MOREX_3H01G426900
- Horvu_MOREX_3H01G486900
- Horvu_MOREX_4H01G240700
- Horvu_MOREX_6H01G016900
- Horvu_MOREX_6H01G261700
- Horvu_MOREX_6H01G376600
- Horvu_MOREX_7H01G105200
- Horvu_MOREX_7H01G510700
- Horvu_MOREX_7H01G728600

Enzyme classification > EC_2 transferases > EC_2.7 transferase transferring phosphorus-containing group (416):
Horvu_MOREX_3H01G597100, Horvu_MOREX_7H01G079200, Horvu_MOREX_2H01G146400, Horvu_MOREX_3H01G650000, Horvu_MOREX_5H01G243400, Horvu_MOREX_4H01G455900, Horvu_MOREX_4H01G399500, Horvu_MOREX_7H01G016000, Horvu_MOREX_4H01G464800, Horvu_MOREX_3H01G053000, Horvu_MOREX_5H01G731100, Horvu_MOREX_7H01G557100, Horvu_MOREX_1H01G010600, Horvu_MOREX_2H01G017200, Horvu_MOREX_3H01G044900, Horvu_MOREX_3H01G053700, Horvu_MOREX_7H01G135000, Horvu_MOREX_3H01G687700, Horvu_MOREX_3H01G666700, Horvu_MOREX_2H01G445600, Horvu_MOREX_1H01G602100, Horvu_MOREX_3H01G483200, Horvu_MOREX_7H01G084200, Horvu_MOREX_7H01G715800, Horvu_MOREX_3H01G027900,
Horvu_MOREX_7H01G411200, Horvu_MOREX_1H01G014000, Horvu_MOREX_3H01G007800, Horvu_MOREX_5H01G058100, Horvu_MOREX_4H01G337900, Horvu_MOREX_5H01G717800, Horvu_MOREX_5H01G349700, Horvu_MOREX_6H01G423300, Horvu_MOREX_6H01G008200, Horvu_MOREX_3H01G667500, Horvu_MOREX_7H01G556900, Horvu_MOREX_6H01G595500, Horvu_MOREX_2H01G062100, Horvu_MOREX_3H01G003600, Horvu_MOREX_5H01G383500, Horvu_MOREX_7H01G277300, Horvu_MOREX_2H01G567700, Horvu_MOREX_3H01G017900, Horvu_MOREX_7H01G498900, Horvu_MOREX_6H01G503600, Horvu_MOREX_4H01G062300, Horvu_MOREX_4H01G400000, Horvu_MOREX_6H01G002700, Horvu_MOREX_2H01G735600, Horvu_MOREX_3H01G053200,
Horvu_MOREX_5H01G200600, Horvu_MOREX_5H01G058000, Horvu_MOREX_5H01G072700, Horvu_MOREX_5H01G068200, Horvu_MOREX_5H01G637200, Horvu_MOREX_3H01G002900, Horvu_MOREX_1H01G508500, Horvu_MOREX_6H01G461100, Horvu_MOREX_7H01G015500, Horvu_MOREX_7H01G488300, Horvu_MOREX_1H01G504500, Horvu_MOREX_1H01G016400, Horvu_MOREX_4H01G400800, Horvu_MOREX_6H01G215300, Horvu_MOREX_6H01G149700, Horvu_MOREX_4H01G398700, Horvu_MOREX_3H01G053400, Horvu_MOREX_3H01G017500, Horvu_MOREX_2H01G567800, Horvu_MOREX_4H01G464900, Horvu_MOREX_3H01G666600, Horvu_MOREX_2H01G535700, Horvu_MOREX_3H01G624600, Horvu_MOREX_3H01G358200, Horvu_MOREX_7H01G740200,
Horvu_MOREX_Un01G034500, Horvu_MOREX_5H01G746900, Horvu_MOREX_5H01G072200, Horvu_MOREX_1H01G614200, Horvu_MOREX_2H01G109800, Horvu_MOREX_3H01G010200, Horvu_MOREX_3H01G723800, Horvu_MOREX_3H01G018000, Horvu_MOREX_2H01G397400, Horvu_MOREX_3H01G667100, Horvu_MOREX_3H01G012000, Horvu_MOREX_3H01G003900, Horvu_MOREX_6H01G059100, Horvu_MOREX_5H01G286400, Horvu_MOREX_6H01G380700, Horvu_MOREX_4H01G339900, Horvu_MOREX_4H01G481500, Horvu_MOREX_3H01G379100, Horvu_MOREX_7H01G643200, Horvu_MOREX_1H01G548900, Horvu_MOREX_6H01G156600, Horvu_MOREX_1H01G609200, Horvu_MOREX_4H01G191900, Horvu_MOREX_5H01G392300, Horvu_MOREX_3H01G079100,
Horvu_MOREX_3H01G383300, Horvu_MOREX_3H01G069400, Horvu_MOREX_2H01G662700, Horvu_MOREX_5H01G657600, Horvu_MOREX_5H01G504300, Horvu_MOREX_3H01G483000, Horvu_MOREX_6H01G568900, Horvu_MOREX_5H01G207000, Horvu_MOREX_3H01G482900, Horvu_MOREX_2H01G302300, Horvu_MOREX_3H01G670000, Horvu_MOREX_3H01G082600, Horvu_MOREX_5H01G686200, Horvu_MOREX_7H01G452300, Horvu_MOREX_3H01G004000, Horvu_MOREX_1H01G075100, Horvu_MOREX_6H01G606000, Horvu_MOREX_6H01G393900, Horvu_MOREX_1H01G504400, Horvu_MOREX_2H01G253700, Horvu_MOREX_7H01G428100, Horvu_MOREX_3H01G069000, Horvu_MOREX_6H01G492500, Horvu_MOREX_2H01G690400, Horvu_MOREX_3H01G139700,
Horvu_MOREX_5H01G455500, Horvu_MOREX_1H01G534800, Horvu_MOREX_7H01G169900, Horvu_MOREX_6H01G137400, Horvu_MOREX_7H01G594100, Horvu_MOREX_7H01G054300, Horvu_MOREX_7H01G428200, Horvu_MOREX_3H01G053600, Horvu_MOREX_5H01G071000, Horvu_MOREX_5H01G538200, Horvu_MOREX_3H01G016400, Horvu_MOREX_7H01G011100, Horvu_MOREX_6H01G489300, Horvu_MOREX_1H01G075400, Horvu_MOREX_1H01G170600, Horvu_MOREX_Un01G010500, Horvu_MOREX_1H01G526200, Horvu_MOREX_6H01G002300, Horvu_MOREX_5H01G516200, Horvu_MOREX_4H01G136200, Horvu_MOREX_6H01G116100, Horvu_MOREX_1H01G504100, Horvu_MOREX_2H01G703100, Horvu_MOREX_3H01G052400, Horvu_MOREX_3H01G482600,
Horvu_MOREX_5H01G224600, Horvu_MOREX_7H01G190300, Horvu_MOREX_2H01G730700, Horvu_MOREX_5H01G316800, Horvu_MOREX_7H01G646000, Horvu_MOREX_7H01G557400, Horvu_MOREX_6H01G181100, Horvu_MOREX_7H01G614000, Horvu_MOREX_4H01G519800, Horvu_MOREX_2H01G560800, Horvu_MOREX_6H01G018300, Horvu_MOREX_1H01G042500, Horvu_MOREX_2H01G053100, Horvu_MOREX_2H01G061800, Horvu_MOREX_3H01G609800, Horvu_MOREX_5H01G068000, Horvu_MOREX_2H01G295400, Horvu_MOREX_3H01G003500, Horvu_MOREX_3H01G069300, Horvu_MOREX_6H01G138800, Horvu_MOREX_7H01G140100, Horvu_MOREX_3H01G567100, Horvu_MOREX_7H01G428300, Horvu_MOREX_3H01G004400, Horvu_MOREX_4H01G186500,
Horvu_MOREX_6H01G343700, Horvu_MOREX_3H01G384000, Horvu_MOREX_3H01G185300, Horvu_MOREX_3H01G660900, Horvu_MOREX_1H01G140400, Horvu_MOREX_6H01G323500, Horvu_MOREX_2H01G662600, Horvu_MOREX_3H01G395600, Horvu_MOREX_2H01G297400, Horvu_MOREX_7H01G559600, Horvu_MOREX_7H01G597600, Horvu_MOREX_4H01G152700, Horvu_MOREX_7H01G743100, Horvu_MOREX_2H01G094000, Horvu_MOREX_7H01G499600, Horvu_MOREX_7H01G009400, Horvu_MOREX_4H01G400600, Horvu_MOREX_3H01G052900, Horvu_MOREX_3H01G609900, Horvu_MOREX_6H01G059000, Horvu_MOREX_2H01G532500, Horvu_MOREX_5H01G676200, Horvu_MOREX_5H01G562800, Horvu_MOREX_1H01G497000, Horvu_MOREX_4H01G400200,
Horvu_MOREX_7H01G462700, Horvu_MOREX_4H01G052100, Horvu_MOREX_2H01G704700, Horvu_MOREX_6H01G612000, Horvu_MOREX_1H01G358600, Horvu_MOREX_6H01G356500, Horvu_MOREX_2H01G016900, Horvu_MOREX_3H01G296400, Horvu_MOREX_4H01G399800, Horvu_MOREX_5H01G062000, Horvu_MOREX_5H01G558800, Horvu_MOREX_5H01G224000, Horvu_MOREX_4H01G107400, Horvu_MOREX_1H01G059100, Horvu_MOREX_2H01G801800, Horvu_MOREX_2H01G671600, Horvu_MOREX_2H01G793700, Horvu_MOREX_1H01G013900, Horvu_MOREX_3H01G660200, Horvu_MOREX_6H01G458600, Horvu_MOREX_2H01G692000, Horvu_MOREX_6H01G338500, Horvu_MOREX_6H01G121700, Horvu_MOREX_5H01G276800, Horvu_MOREX_3H01G192900,
Horvu_MOREX_7H01G011000, Horvu_MOREX_1H01G014700, Horvu_MOREX_6H01G541400, Horvu_MOREX_7H01G661300, Horvu_MOREX_Un01G080400, Horvu_MOREX_3H01G052800, Horvu_MOREX_3H01G482700, Horvu_MOREX_3H01G018200, Horvu_MOREX_7H01G277600, Horvu_MOREX_1H01G033300, Horvu_MOREX_6H01G361100, Horvu_MOREX_3H01G018300, Horvu_MOREX_Un01G003600, Horvu_MOREX_2H01G276900, Horvu_MOREX_1H01G323600, Horvu_MOREX_1H01G517400, Horvu_MOREX_7H01G717000, Horvu_MOREX_2H01G355600, Horvu_MOREX_3H01G067100, Horvu_MOREX_7H01G038900, Horvu_MOREX_3H01G068900, Horvu_MOREX_4H01G054900, Horvu_MOREX_5H01G457600, Horvu_MOREX_3H01G121900, Horvu_MOREX_6H01G085800,
Horvu_MOREX_7H01G737800, Horvu_MOREX_6H01G116300, Horvu_MOREX_4H01G400400, Horvu_MOREX_3H01G160500, Horvu_MOREX_1H01G558300, Horvu_MOREX_7H01G532600, Horvu_MOREX_7H01G658400, Horvu_MOREX_1H01G409800, Horvu_MOREX_4H01G391700, Horvu_MOREX_2H01G209300, Horvu_MOREX_6H01G089200, Horvu_MOREX_6H01G098500, Horvu_MOREX_2H01G298000, Horvu_MOREX_4H01G124400, Horvu_MOREX_1H01G346800, Horvu_MOREX_5H01G317400, Horvu_MOREX_5H01G513400, Horvu_MOREX_2H01G061900, Horvu_MOREX_6H01G509600, Horvu_MOREX_4H01G551900, Horvu_MOREX_2H01G667200, Horvu_MOREX_5H01G356200, Horvu_MOREX_5H01G069200, Horvu_MOREX_3H01G454700, Horvu_MOREX_5H01G136100,
Horvu_MOREX_6H01G256000, Horvu_MOREX_Un01G107500, Horvu_MOREX_1H01G275900, Horvu_MOREX_2H01G053000, Horvu_MOREX_6H01G315800, Horvu_MOREX_7H01G677300, Horvu_MOREX_7H01G009300, Horvu_MOREX_5H01G747000, Horvu_MOREX_7H01G140700, Horvu_MOREX_3H01G408600, Horvu_MOREX_2H01G095000, Horvu_MOREX_4H01G379500, Horvu_MOREX_2H01G024600, Horvu_MOREX_2H01G739500, Horvu_MOREX_7H01G411600, Horvu_MOREX_2H01G024800, Horvu_MOREX_5H01G630100, Horvu_MOREX_3H01G148600, Horvu_MOREX_2H01G023400, Horvu_MOREX_6H01G261600, Horvu_MOREX_7H01G008900, Horvu_MOREX_3H01G624300, Horvu_MOREX_3H01G011900, Horvu_MOREX_4H01G400900, Horvu_MOREX_1H01G140500,
Horvu_MOREX_5H01G515000, Horvu_MOREX_1H01G443100, Horvu_MOREX_1H01G323500, Horvu_MOREX_2H01G667600, Horvu_MOREX_2H01G606500, Horvu_MOREX_5H01G739600, Horvu_MOREX_3H01G561000, Horvu_MOREX_6H01G149200, Horvu_MOREX_5H01G624800, Horvu_MOREX_6H01G048600, Horvu_MOREX_3H01G583000, Horvu_MOREX_7H01G172000, Horvu_MOREX_7H01G597100, Horvu_MOREX_7H01G558100, Horvu_MOREX_3H01G483100, Horvu_MOREX_2H01G637000, Horvu_MOREX_5H01G001000, Horvu_MOREX_5H01G725600, Horvu_MOREX_3H01G053300, Horvu_MOREX_7H01G311900, Horvu_MOREX_1H01G033100, Horvu_MOREX_7H01G495300, Horvu_MOREX_5H01G459600, Horvu_MOREX_1H01G249700, Horvu_MOREX_5H01G286300,
Horvu_MOREX_2H01G242600, Horvu_MOREX_7H01G036400, Horvu_MOREX_7H01G623400, Horvu_MOREX_3H01G379000, Horvu_MOREX_5H01G067800, Horvu_MOREX_7H01G646300, Horvu_MOREX_7H01G008800, Horvu_MOREX_6H01G149000, Horvu_MOREX_7H01G596600, Horvu_MOREX_2H01G730400, Horvu_MOREX_4H01G395800, Horvu_MOREX_2H01G355500, Horvu_MOREX_5H01G636500, Horvu_MOREX_4H01G398600, Horvu_MOREX_3H01G003700, Horvu_MOREX_4H01G119600, Horvu_MOREX_2H01G245600, Horvu_MOREX_2H01G056600, Horvu_MOREX_1H01G075200, Horvu_MOREX_3H01G101000, Horvu_MOREX_6H01G061200, Horvu_MOREX_6H01G008100, Horvu_MOREX_5H01G067900, Horvu_MOREX_4H01G327500, Horvu_MOREX_6H01G426200,
Horvu_MOREX_2H01G743900, Horvu_MOREX_7H01G499300, Horvu_MOREX_3H01G121800, Horvu_MOREX_1H01G043000, Horvu_MOREX_5H01G438500, Horvu_MOREX_6H01G409000, Horvu_MOREX_6H01G081600, Horvu_MOREX_7H01G382700, Horvu_MOREX_7H01G071100, Horvu_MOREX_1H01G504800, Horvu_MOREX_6H01G529300, Horvu_MOREX_1H01G020400, Horvu_MOREX_7H01G182200, Horvu_MOREX_7H01G428000, Horvu_MOREX_3H01G065600, Horvu_MOREX_6H01G204500, Horvu_MOREX_7H01G132300, Horvu_MOREX_2H01G091800, Horvu_MOREX_3H01G601000, Horvu_MOREX_2H01G268000, Horvu_MOREX_3H01G045100, Horvu_MOREX_3H01G192800, Horvu_MOREX_1H01G532100, Horvu_MOREX_7H01G124100, Horvu_MOREX_6H01G166600,
Horvu_MOREX_Un01G083900, Horvu_MOREX_3H01G348400, Horvu_MOREX_2H01G727500, Horvu_MOREX_4H01G251200, Horvu_MOREX_3H01G053800, Horvu_MOREX_5H01G068300, Horvu_MOREX_4H01G305800, Horvu_MOREX_6H01G571100, Horvu_MOREX_3H01G017600, Horvu_MOREX_1H01G368500, Horvu_MOREX_4H01G529700, Horvu_MOREX_7H01G720800, Horvu_MOREX_1H01G010700, Horvu_MOREX_1H01G508400, Horvu_MOREX_2H01G662300, Horvu_MOREX_1H01G020600, Horvu_MOREX_2H01G687300, Horvu_MOREX_5H01G227100, Horvu_MOREX_3H01G266100, Horvu_MOREX_5H01G314300, Horvu_MOREX_Un01G104500, Horvu_MOREX_1H01G597900, Horvu_MOREX_1H01G004500, Horvu_MOREX_3H01G192700, Horvu_MOREX_1H01G249400,
Horvu_MOREX_7H01G531300, Horvu_MOREX_7H01G623700, Horvu_MOREX_7H01G708700, Horvu_MOREX_3H01G578500, Horvu_MOREX_7H01G031100, Horvu_MOREX_1H01G034200, Horvu_MOREX_7H01G718800, Horvu_MOREX_3H01G003100, Horvu_MOREX_7H01G594400, Horvu_MOREX_7H01G019400, Horvu_MOREX_3H01G246800, Horvu_MOREX_1H01G020300, Horvu_MOREX_1H01G283000, Horvu_MOREX_2H01G024900, Horvu_MOREX_3H01G082700, Horvu_MOREX_3H01G016300

Enzyme classification > EC_2 transferases > EC_2.8 transferase transferring sulfur-containing group (33):
Horvu_MOREX_1H01G498700, Horvu_MOREX_1H01G517600, Horvu_MOREX_1H01G517800, Horvu_MOREX_1H01G517900, Horvu_MOREX_1H01G585900, Horvu_MOREX_2H01G051000, Horvu_MOREX_2H01G053800, Horvu_MOREX_2H01G075200, Horvu_MOREX_2H01G551300, Horvu_MOREX_2H01G551400, Horvu_MOREX_2H01G611400, Horvu_MOREX_2H01G675700, Horvu_MOREX_2H01G731500, Horvu_MOREX_2H01G731600, Horvu_MOREX_2H01G777200, Horvu_MOREX_3H01G450600, Horvu_MOREX_3H01G589400, Horvu_MOREX_3H01G589800, Horvu_MOREX_4H01G470100, Horvu_MOREX_4H01G539000, Horvu_MOREX_5H01G522900, Horvu_MOREX_6H01G375200, Horvu_MOREX_7H01G023200, Horvu_MOREX_7H01G023300, Horvu_MOREX_7H01G040800,
Horvu_MOREX_7H01G120800, Horvu_MOREX_7H01G310200, Horvu_MOREX_7H01G507300, Horvu_MOREX_7H01G585100, Horvu_MOREX_7H01G587900, Horvu_MOREX_7H01G735300, Horvu_MOREX_7H01G738200, Horvu_MOREX_7H01G744500
